Butanoate metabolism - Candidatus Megaera endosymbiont of Mesostigma viride
KEGG pathway menm00650
Organism: Candidatus Megaera endosymbiont of Mesostigma viride (Prokaryotes > Bacteria > Alphaproteobacteria > Megaera)
Genes are placed on KEGG's reference pathway by orthology. The organism may not use every step.
Class: Metabolism > Carbohydrate metabolism

## Reactions
Acetyl-CoA <=> Acetoacetyl-CoA. 2 Acetyl-CoA <=> CoA + Acetoacetyl-CoA (R00238, EC 2.3.1.9). Catalysed by acetyl-CoA C-acetyltransferase: LF888_01030.
Acetoacetate <=> (R)-3-Hydroxybutanoate. (R)-3-Hydroxybutanoate + NAD+ <=> Acetoacetate + NADH + H+ (R01361, EC 1.1.1.30). Catalysed by 3-hydroxybutyrate dehydrogenase: LF888_01650.
Succinate <=> Fumarate. Quinone + Succinate <=> Hydroquinone + Fumarate (R02164, EC 1.3.5.1). Catalysed by succinate dehydrogenase iron-sulfur subunit: LF888_00600; succinate dehydrogenase cytochrome b subunit: sdhC (LF888_01465); succinate dehydrogenase membrane anchor subunit: sdhD (LF888_01470).
Crotonoyl-CoA <=> (S)-3-Hydroxybutanoyl-CoA. (S)-3-Hydroxybutanoyl-CoA <=> Crotonoyl-CoA + H2O (R03026, EC 4.2.1.17). Catalysed by 3-hydroxyacyl-CoA dehydrogenase / enoyl-CoA hydratase / 3-hydroxybutyryl-CoA epimerase: LF888_04620.
(S)-3-Hydroxybutanoyl-CoA <=> Acetoacetyl-CoA. (S)-3-Hydroxybutanoyl-CoA + NAD+ <=> Acetoacetyl-CoA + NADH + H+ (R01975, EC 1.1.1.35). Catalysed by 3-hydroxyacyl-CoA dehydrogenase / enoyl-CoA hydratase / 3-hydroxybutyryl-CoA epimerase: LF888_04620.
(S)-3-Hydroxybutanoyl-CoA <=> (R)-3-Hydroxybutanoyl-CoA (R03276, EC 5.1.2.3). Catalysed by 3-hydroxyacyl-CoA dehydrogenase / enoyl-CoA hydratase / 3-hydroxybutyryl-CoA epimerase: LF888_04620.
(R)-3-Hydroxybutanoyl-CoA <=> Acetoacetyl-CoA. (R)-3-Hydroxybutanoyl-CoA + NADP+ <=> Acetoacetyl-CoA + NADPH + H+ (R01977, EC 1.1.1.36). Catalysed by acetoacetyl-CoA reductase: LF888_01415.
(R)-3-Hydroxybutanoyl-CoA <=> Poly-beta-hydroxybutyrate. n (R)-3-Hydroxybutanoyl-CoA <=> Poly-beta-hydroxybutyrate + n CoA (R04254, EC 2.3.1.304). Catalysed by poly[(R)-3-hydroxyalkanoate] polymerase subunit PhaC: LF888_01035, phaC (LF888_05135).
Poly-beta-hydroxybutyrate <=> (R)-3-((R)-3-Hydroxybutanoyloxy)butanoate. Poly-beta-hydroxybutyrate + H2O <=> Poly[(R)-3-hydroxybutanoate]x + (R)-3-((R)-3-Hydroxybutanoyloxy)butanoate (R05118, EC 3.1.1.75). Catalysed by poly(3-hydroxybutyrate) depolymerase: phaZ (LF888_02020).

## Other genes on the map
LF888_00655: CoA transferase subunit
LF888_00650: 3-oxoacid CoA-transferase subunit
